# Predicted complex METTL6-PLS1
Organism: Homo sapiens
Complex Portal accession: CPX-23278

Components:
PLS1 (Plastin-1, UniProt Q14651)
METTL6 (tRNA N(3)-cytidine methyltransferase METTL6, UniProt Q8TCB7)

hu.MAP: huMAP3_00726.1
Evidence: machine learning method evidence used in automatic assertion (ECO:0008004)